EMBL GEMs Arenimonas composti TR7 09 DSM 18010: Pyruvate metabolism
Organism: Arenimonas composti TR7 09 DSM 18010
10 reactions and 10 genes.
The model file names no subsystems; reactions are grouped by the subsystem or pathway that their identifiers have in BiGG, VMH, KEGG or MetaCyc, so a group may be only a fragment of its pathway.

- Acetate + ATP <-> Acetyl phosphate + ADP in the cytosol. Acetate kinase (EC 2.7.2.15), encoded by WP_043797628.1.
- Acetate + ATP + CoA -> Acetyl-CoA + AMP + Diphosphate in the cytosol. Acetyl-CoA synthetase (EC 6.2.1.1), encoded by WP_026817479.1.
- L-Lactate <-> D-Lactate in the cytosol. Lactate racemase (EC 5.1.2.1), no gene assigned.
- D-Lactate + NAD+ <-> H+ + NADH + Pyruvate in the cytosol. D-lactate dehydrogenase (EC 1.1.1.28), no gene assigned.
- CoA + H+ + Pyruvate + Flavodoxin (oxidized) - obsolete -> Acetyl-CoA + CO2 + Flavodoxin (reduced) - obsolete in the cytosol. Pyruvate flavodoxin oxidoreductase (EC 1.2.7.-, 1.2.7.1), encoded by (WP_026816040.1 and WP_026817333.1) or (WP_026817333.1 and WP_043797190.1).
- Reduced glutathione + D-Lactaldehyde + NAD+ <-> H+ + (R)-S-Lactoylglutathione + NADH in the cytosol. D-Lactaldehyde NAD+ oxidoreductase (glutathione-formylating), encoded by WP_026816844.1.
- ATP [cytosol] + H2O [cytosol] + Sodium [cytosol] -> ADP [cytosol] + H+ [cytosol] + Phosphate [cytosol] + Sodium [extracellular space]. Sodium transport out via ABC system (EC 3.6.3.15, 3.6.3.7), encoded by WP_026817097.1 and WP_026817098.1.
- H+ + Oxaloacetate -> CO2 + Pyruvate in the cytosol. Oxaloacetate decarboxylase (EC 4.1.1.3), encoded by WP_026817123.1.
- Acetaldehyde + H+ + NADH -> Ethanol + NAD+ in the cytosol. Alcohol dehydrogenase  reverse rxn  acetaldehyde   ethanol (EC 1.1.1.71), no gene assigned.
- Ethanol + NAD+ <-> Acetaldehyde + H+ + NADH in the cytosol. Alcohol dehydrogenase (ethanol) (EC 1.1.1.71), encoded by WP_026815823.1 or WP_026816844.1.

Genes: WP_043797628.1, WP_026817479.1, WP_026815823.1, WP_026816844.1, WP_026817097.1, WP_026817098.1, WP_026817123.1, WP_026816040.1, WP_026817333.1, WP_043797190.1